DTTP biosynthesis in Sphingomonas populi

Class: Pyrimidine metabolism. Proteins placed by automatic annotation (unreviewed entries).

Member: thymidylate synthase (EC 2.1.1.45). Genes: thyA (EWE75_11690, A0A4Q6Y250)
  dUMP + (6R)-5,10-methylene-5,6,7,8-tetrahydrofolate = 7,8-dihydrofolate + dTMP [RHEA:12104]
